ecModel_batch (Yeast-Species-GEMs, ec_Eremothecium_sinecaudum_GEM): Exchange and demand reactions
Organism: Eremothecium sinecaudum
487 reactions.

Boundary reactions, extracellular, leaves the system: (1->3)-beta-D-glucan; (R)-carnitine; (R)-lactate; (R)-mevalonate; (R)-pantothenate; (R,R)-2,3-butanediol; (S)-3-methyl-2-oxopentanoate; (S)-lactate; (S)-malate; 1-(sn-glycero-3-phospho)-1D-myo-inositol; 1-acylglycerophosphocholine; 2'-deoxyadenosine; 2'-deoxyguanosine; 2'-deoxyinosine; 2'-deoxyuridine; 2-isopropylmalate; 2-methylbutanal; 2-methylbutanol; 2-methylbutyl acetate; 2-oxoglutarate; 2-phenylethanol; 3-methylbutanal; 4-aminobenzoate; 5-aminolevulinate; 5-formyltetrahydrofolic acid; 7,8-diaminononanoate; 8-amino-7-oxononanoate; 9H-xanthine; acetaldehyde; acetate; adenine; adenosine 3',5'-bismonophosphate; adenosine; allantoate; allantoin; trehalose; alpha-D-glucosamine 6-phosphate; ammonium; biotin; carbon dioxide; choline; citrate; cytidine; cytosine; D-arabinose; D-fructose; D-galactose; D-galacturonate; D-glucitol; D-mannose; D-ribose; D-xylose; decanoate; deoxycytidine; dTTP; episterol; ergosterol; ethanol; ethanolamine; ethyl acetate; fecosterol; FMN; folate; formate; fumarate; gamma-aminobutyrate; glutathione disulfide; glutathione; glycerol; L-glycine; glycolaldehyde; glyoxylate; guanine; guanosine; H+; hexadecanal; hypoxanthine; indol-3-ylacetaldehyde; inosine; iron(2+); isoamyl acetate; isoamylol; isobutanol; isobutyl acetate; isobutyraldehyde; L-alanine; L-arabinitol; L-arabinose; L-arginine; L-asparagine; L-aspartate; L-cysteine; L-glucitol; L-glutamate; L-glutamine; L-histidine; L-homoserine; L-isoleucine; L-leucine; L-lysine; L-methionine; L-phenylalanine; L-proline; L-serine; L-sorbose; L-threonine; L-tryptophan; L-tyrosine; L-valine; lanosterol; laurate; maltose; myo-inositol; N,N'-diformyldityrosine; nicotinate; NMN; octanoate; ornithine; oxaloacetate; palmitate; palmitoleate; pectin; phenethyl acetate; phenylacetaldehyde; phosphate; potassium; putrescine; pyridoxine; pyruvate; riboflavin; S-adenosyl-L-methionine; S-methyl-L-methionine; sn-glycero-3-phosphocholine; sodium; spermidine; spermine; stearate; succinate; sucrose; sulphate; sulphite; taurine; TDP; thiamine; TMP; thymidine; tryptophol; uracil; urea; uridine.
Boundary reactions, extracellular, leaves the system: H2O; xanthosine; xylitol; zymosterol; 14-demethyllanosterol; ergosta-5,7,22,24(28)-tetraen-3beta-ol; butyrate; hexanoate; oleate; myristate; raffinose; melibiose; cysteamine; methanol; Ala-Gly; 3-oxalomalate(3-); 6-O-alpha-D-glucopyranosyl-D-fructofuranose; 5-dehydro-D-gluconate; D-tagatose; turanose; D-glucose 6-phosphate; alpha-maltotriose; D-glucose 1-phosphate; methyl alpha-D-glucopyranoside; D-Glucosamine; glycerone; Ala-Gln; Ala-Leu; Gly-Gln; Ala-His; Gly-Asn; Ala-Glu; Gly-Met; Ala-Asp; Gly-Glu; Ala-Thr; Met-Ala; L-citrulline; 2-aminobutanoate; choline phosphate; glycerol 1-phosphate; 2-phospho-D-glyceric acid; GMP; 3-phospho-serine; O-phosphonatooxy-D-serine(2-); diphosphate; triphosphate; phosphoenolpyruvate; N(omega)-phospho-L-arginine; carbamoyl phosphate; O-phosphoethanolamine; cysteamine S-phosphate; guanosine 2'-monophosphate; glycerol 2-phosphate(2-); 3'-GMP; 2-phosphoglycolate; 6-phospho-D-gluconate; D-mannose 6-phosphate; 2',3'-cyclic GMP; O(4)-phospho-L-tyrosine; O-phospho-L-threonine; 3-phosphonato-D-glycerate(3-); adenosine 2'-phosphate; 3'-AMP; 2',3'-cyclic AMP; D-mannose 1-phosphate; AMP; N(alpha)-acetyl-L-methionine; L-Methionine S-oxide; 3-sulfino-L-alanine; N-acetyl-L-cysteine; L-cysteate; 2-hydroxyethane-1-sulfonate; acetoacetate; N-acetyl-L-glutamate; UMP; CMP; thymidine 5'-monophosphate; thymidine 3'-monophosphate; cytidine 2'-phosphate; uridine 2'-phosphate; 3'-UMP; 2',3'-cyclic CMP; 2',3'-cyclic UMP; chloride; Cu2(+); Mn(2+); Zn(2+); Mg(2+); Ca(2+).
Boundary reactions, extracellular, closed by default: D-glucose; oxygen; (1->3)-beta-D-glucan; (R)-carnitine; (R)-lactate; (R)-mevalonate; (R)-pantothenate; (R,R)-2,3-butanediol; (S)-3-methyl-2-oxopentanoate; (S)-lactate; (S)-malate; 1-(sn-glycero-3-phospho)-1D-myo-inositol; 1-acylglycerophosphocholine; 2'-deoxyadenosine; 2'-deoxyguanosine; 2'-deoxyinosine; 2'-deoxyuridine; 2-isopropylmalate; 2-methylbutanal; 2-methylbutanol; 2-methylbutyl acetate; 2-oxoglutarate; 2-phenylethanol; 3-methylbutanal; 4-aminobenzoate; 5-aminolevulinate; 5-formyltetrahydrofolic acid; 7,8-diaminononanoate; 8-amino-7-oxononanoate; 9H-xanthine; acetaldehyde; acetate; adenine; adenosine 3',5'-bismonophosphate; adenosine; allantoate; allantoin; trehalose; alpha-D-glucosamine 6-phosphate; biotin; carbon dioxide; choline; citrate; cytidine; cytosine; D-arabinose; D-fructose; D-galactose; D-galacturonate; D-glucitol; D-mannose; D-ribose; D-xylose; decanoate; deoxycytidine; dTTP; episterol; ergosterol; ethanol; ethanolamine; ethyl acetate; fecosterol; FMN; folate; formate; fumarate; gamma-aminobutyrate; glutathione disulfide; glutathione; glycerol; L-glycine; glycolaldehyde; glyoxylate; guanine; guanosine; hexadecanal; hypoxanthine; indol-3-ylacetaldehyde; inosine; isoamyl acetate; isoamylol; isobutanol; isobutyl acetate; isobutyraldehyde; L-alanine; L-arabinitol; L-arabinose; L-arginine; L-asparagine; L-aspartate; L-cysteine; L-glucitol; L-glutamate; L-glutamine; L-histidine; L-homoserine; L-isoleucine; L-leucine; L-lysine; L-methionine; L-phenylalanine; L-proline; L-serine; L-sorbose; L-threonine; L-tryptophan; L-tyrosine; L-valine; lanosterol; laurate; maltose; myo-inositol; N,N'-diformyldityrosine; nicotinate; NMN; octanoate; ornithine; oxaloacetate; palmitate; palmitoleate; pectin; phenethyl acetate; phenylacetaldehyde; putrescine; pyridoxine; pyruvate; riboflavin; S-adenosyl-L-methionine; S-methyl-L-methionine; sn-glycero-3-phosphocholine; spermidine; spermine; stearate; succinate; sucrose; sulphite; taurine; TDP; thiamine; TMP; thymidine; tryptophol; uracil; urea; uridine; xanthosine; xylitol; zymosterol; 14-demethyllanosterol; ergosta-5,7,22,24(28)-tetraen-3beta-ol.
Boundary reactions, extracellular, closed by default: butyrate; hexanoate; oleate; myristate; raffinose; melibiose; cysteamine; methanol; Ala-Gly; 3-oxalomalate(3-); 6-O-alpha-D-glucopyranosyl-D-fructofuranose; 5-dehydro-D-gluconate; D-tagatose; turanose; D-glucose 6-phosphate; alpha-maltotriose; D-glucose 1-phosphate; methyl alpha-D-glucopyranoside; D-Glucosamine; glycerone; Ala-Gln; Ala-Leu; Gly-Gln; Ala-His; Gly-Asn; Ala-Glu; Gly-Met; Ala-Asp; Gly-Glu; Ala-Thr; Met-Ala; L-citrulline; 2-aminobutanoate; choline phosphate; glycerol 1-phosphate; 2-phospho-D-glyceric acid; GMP; 3-phospho-serine; O-phosphonatooxy-D-serine(2-); diphosphate; triphosphate; phosphoenolpyruvate; N(omega)-phospho-L-arginine; carbamoyl phosphate; O-phosphoethanolamine; cysteamine S-phosphate; guanosine 2'-monophosphate; glycerol 2-phosphate(2-); 3'-GMP; 2-phosphoglycolate; 6-phospho-D-gluconate; D-mannose 6-phosphate; 2',3'-cyclic GMP; O(4)-phospho-L-tyrosine; O-phospho-L-threonine; 3-phosphonato-D-glycerate(3-); adenosine 2'-phosphate; 3'-AMP; 2',3'-cyclic AMP; D-mannose 1-phosphate; AMP; N(alpha)-acetyl-L-methionine; L-Methionine S-oxide; 3-sulfino-L-alanine; N-acetyl-L-cysteine; L-cysteate; 2-hydroxyethane-1-sulfonate; acetoacetate; N-acetyl-L-glutamate; UMP; CMP; thymidine 5'-monophosphate; thymidine 3'-monophosphate; cytidine 2'-phosphate; uridine 2'-phosphate; 3'-UMP; 2',3'-cyclic CMP; 2',3'-cyclic UMP.
Boundary reactions, cytoplasm, leaves the system: biomass.
Boundary reactions, extracellular, enters the system: ammonium; D-glucose; H+; iron(2+); oxygen; phosphate; potassium; sodium; sulphate; H2O; chloride; Cu2(+); Mn(2+); Zn(2+); Mg(2+); Ca(2+).
Boundary reactions, cytoplasm, closed by default: biomass.
Boundary reactions, cytoplasm, enters the system: prot_pool.